Lactobacillus kefiri strain KR (Tjmoutinho/Lactobacillus): Streptomycin biosynthesis
Organism: Lentilactobacillus kefiri
4 reactions and 5 genes.
The model file names no subsystems; reactions are grouped by the subsystem or pathway that their identifiers have in BiGG, VMH, KEGG or MetaCyc, so a group may be only a fragment of its pathway.

- dTDPglucose → H2O + dTDP-4-oxo-6-deoxy-D-glucose in the cytosol. dTDPglucose 4,6-hydro-lyase (EC 4.2.1.46), encoded by 33962_._3_._peg_._2029.
- H2O + Inositol 3-phosphate → Phosphate + L-Inositol in the cytosol. 1D-myo-Inositol 3-phosphate phosphohydrolase (EC 3.1.3.25), encoded by 33962_._3_._peg_._2255.
- ATP + Streptomycin ⇌ ADP + Streptomycin 6-phosphate in the cytosol. ATP:streptomycin 6-phosphotransferase (EC 2.7.1.72), encoded by 33962_._3_._peg_._1318 or 33962_._3_._peg_._1909.
- ATP + D-Glucose ⇌ ADP + H+ + D-glucose-6-phosphate in the cytosol. ATP:D-glucose 6-phosphotransferase (EC 2.7.1.1, 2.7.1.2), encoded by 33962_._3_._peg_._490.